Lipids in Sideroxydans lithotrophicus ES 1
Subsystem of EMBL GEMs Sideroxydans lithotrophicus ES 1, a genome-scale metabolic model of Sideroxydans lithotrophicus ES 1. It holds 5 reactions and 1 gene.
The model file names no subsystems; reactions are grouped by the subsystem or pathway that their identifiers have in BiGG, VMH, KEGG or MetaCyc, so a group may be only a fragment of its pathway.

1. Acetyl CoA C acyltransferase  decanoyl CoA (ACACT5r_1), EC 2.3.1.16
   Acetyl-CoA + Decanoyl CoA <-> 3-Oxododecanoyl-CoA + CoA  (cytosol)
   Genes: WP_013029977.1

2. Acetyl CoA C acyltransferase  dodecanoyl CoA (ACACT6r_1)
   Acetyl-CoA + Dodecanoyl CoA n C120CoA <-> 3-Oxotetradecanoyl-CoA + CoA  (cytosol)
   Genes: WP_013029977.1

3. Acyl CoA dehydrogenase  2 methylbutnoyl CoA (ACOAD20), EC 1.3.99.2
   O2 + 2 2-Methylbutanoyl-CoA -> 2 H2O + 2 Trans-2-Methylbut-2-enoyl-CoA  (cytosol)

4. Acyl CoA dehydrogenase  decanoyl CoA (ACOAD4_1), EC 1.1.1, 1.3.99.3
   NAD+ + Decanoyl CoA <-> Trans-Dec-2-enoyl-CoA + H+ + NADH  (cytosol)

5. Acyl CoA dehydrogenase  dodecanoyl CoA (ACOAD5_1)
   NAD+ + Dodecanoyl CoA n C120CoA <-> H+ + NADH + Trans Dodec 2 enoyl CoA  (cytosol)